16bestgem Dictyota dichotoma MALE: Reactions with no subsystem (part 6 of 12)
Organism: Dictyota dichotoma
1052 reactions and 3317 genes.

440. peptidyltransferase
   a peptidyl-[tRNA] + a charged tRNA => a peptidyl-aminoacyl-[tRNA] + an uncharged tRNA  (cytosol)
   Genes: (D_dichotoma_M_contig2075_6694_1) or (D_dichotoma_M_contig885_19622_1)

441. Phenylpyruvate keto-enol-isomerase
   3-phenyl-2-oxopropanoate <=> enol-phenylpyruvate  (cytosol)

442. Polyamine oxidase
   N1-acetylspermine + dioxygen + H2O => N1-acetylspermidine + 3-aminopropanal + hydrogen peroxide  (cytosol)
   Genes: (D_dichotoma_M_contig486_14992_1) or (D_dichotoma_M_contig1164_1357_1)

443. 2'(3')-polynucleotidase
   a 3'-phosphopolynucleotide + H2O => a polynucleotide without a 3'-phosphate + phosphate  (cytosol)
   Genes: (D_dichotoma_M_contig3806_12649_1 and D_dichotoma_M_contig3515_11913_1) or (D_dichotoma_M_contig2765_9526_1) or (D_dichotoma_M_contig3806_12649_1) or (D_dichotoma_M_contig217_7198_1) or (D_dichotoma_M_contig10_67_1)

444. 5'-hydroxyl RNA kinase
   a 5'-dephospho-[DNA] + ATP <=> a 5'-phospho-[DNA] + ADP + H+  (cytosol)
   Genes: (D_dichotoma_M_contig2765_9526_1) or (D_dichotoma_M_contig237_8064_1) or (D_dichotoma_M_contig1538_3801_1) or (D_dichotoma_M_contig1414_3064_1) or (D_dichotoma_M_contig3887_12846_1) or (D_dichotoma_M_contig3806_12649_1) or (D_dichotoma_M_contig312_10799_1) or (D_dichotoma_M_contig3806_12649_1 and D_dichotoma_M_contig3515_11913_1) or (D_dichotoma_M_contig3515_11913_1) or (D_dichotoma_M_contig312_10800_1 and D_dichotoma_M_contig312_10799_1) or (D_dichotoma_M_contig10_67_1)

445. Prephenate:NADP+ oxidoreductase(decarboxylating)
   prephenate + NADP+ => 3-(4-hydroxyphenyl)pyruvate + CO2 + NADPH  (cytosol)
   Genes: D_dichotoma_M_contig202_6418_1

446. purine nucleosidase
   H2O + a purine ribonucleoside => D-ribofuranose + a purine base  (cytosol)
   Genes: (D_dichotoma_M_contig149_3513_1) or (D_dichotoma_M_contig1455_3332_1) or (D_dichotoma_M_contig1008_152_1)

447. RXN-14882
   aldehydo-D-ribose <=> D-ribofuranose  (cytosol)

448. PYRAZIN-RXN
   pyrazinamide + H2O => ammonium + pyrazine-2-carboxylate  (cytosol)
   Genes: (D_dichotoma_M_contig3847_12747_1) or (D_dichotoma_M_contig293_10134_1) or (D_dichotoma_M_contig1215_1738_1)

449. pyridoxal oxidase
   dioxygen + H2O + pyridoxal => H+ + hydrogen peroxide + 4-pyridoxate  (cytosol)
   Genes: D_dichotoma_M_contig282_9749_1

450. NADPH2:quinone reductase
   NADPH + 2 a quinone + H+ => NADP+ + 2 a semiquinone  (cytosol)
   Genes: (D_dichotoma_M_contig1063_600_1) or (D_dichotoma_M_contig636_17306_1)

451. R4-RXN
   NADH + H+ + an organic hydroperoxide => an alcohol + NAD+ + H2O  (cytosol)
   Genes: (D_dichotoma_M_contig2890_9981_1 and D_dichotoma_M_contig735_18207_1) or (D_dichotoma_M_contig1712_4851_1) or (D_dichotoma_M_contig919_19920_1) or (D_dichotoma_M_contig2075_6725_1) or (D_dichotoma_M_contig201_6377_1) or (D_dichotoma_M_contig1503_3618_1) or (D_dichotoma_M_contig735_18207_1) or (D_dichotoma_M_contig2890_9981_1) or (D_dichotoma_M_contig1567_3969_1) or (D_dichotoma_M_contig1973_6120_1) or (D_dichotoma_M_contig478_14834_1) or (D_dichotoma_M_contig3337_11447_1) or (D_dichotoma_M_contig692_17805_1) or (D_dichotoma_M_contig3337_11447_1 and D_dichotoma_M_contig1973_6120_1)

452. ADPREDUCT-RXN
   a ribonucleoside diphosphate + a reduced thioredoxin => a 2'-deoxyribonucleoside 5'-diphosphate + an oxidized thioredoxin + H2O  (cytosol)
   Genes: (D_dichotoma_M_contig894_19702_1) or (D_dichotoma_M_contig487_15015_1) or (D_dichotoma_M_contig2723_9409_1) or (D_dichotoma_M_contig1360_2708_1 and D_dichotoma_M_contig287_9893_1)

453. RNA ligase
   an [RNA]-3'-hydroxyl + a 5'-phospho-ribonucleoside-[RNA] + ATP => a ribonucleic acid + AMP + diphosphate  (cytosol)
   Genes: D_dichotoma_M_contig1648_4487_1

454. Escherichia coli ribonuclease I'
   a ribonucleic acid + H2O => an [RNA]-3'-ribonucleoside-3'-phosphate + a 5'-hydroxy-ribonucleotide-3'-[RNA] + H+  (cytosol)
   Genes: (D_dichotoma_M_contig46_14507_1 and D_dichotoma_M_contig59_16754_1) or (D_dichotoma_M_contig641_17371_1) or (D_dichotoma_M_contig23_7769_1)

455. RNA cyclase
   an [RNA]-3'-ribonucleoside-3'-phosphate + ATP => an [RNA]-3'-ribonucleoside-2',3'-cyclophosphate + diphosphate + AMP  (cytosol)
   Genes: (D_dichotoma_M_contig191_5815_1) or (D_dichotoma_M_contig496_15185_1) or (D_dichotoma_M_contig1491_3521_1) or (D_dichotoma_M_contig636_17303_1) or (D_dichotoma_M_contig314_10862_1)

456. RXN-17911
   H2O + an [RNA]-3'-ribonucleoside-2',3'-cyclophosphate => an [RNA]-3'-ribonucleoside-3'-phosphate + H+  (cytosol)

457. DNA-DIRECTED-RNA-POLYMERASE-RXN
   a nucleoside triphosphate + a ribonucleic acid => diphosphate + a ribonucleic acid  (cytosol)
   Genes: (D_dichotoma_M_contig3511_11909_1) or (D_dichotoma_M_contig882_19589_1) or (D_dichotoma_M_contig811_18962_1) or (D_dichotoma_M_contig240_8213_1) or (D_dichotoma_M_contig797_18790_1) or (D_dichotoma_M_contig674_17655_1) or (D_dichotoma_M_contig1594_4118_1) or (D_dichotoma_M_contig609_16970_1) or (D_dichotoma_M_contig91_19836_1) or (D_dichotoma_M_contig64_17351_1) or (D_dichotoma_M_contig1989_6200_1) or (D_dichotoma_M_contig3377_11523_1) or (D_dichotoma_M_contig7_17860_1) or (D_dichotoma_M_contig913_19876_1) or (D_dichotoma_M_contig1697_4747_1) or (D_dichotoma_M_contig2208_7379_1) or (D_dichotoma_M_contig154_3821_1) or (D_dichotoma_M_contig660_17535_1) or (D_dichotoma_M_contig2099_6824_1) or (D_dichotoma_M_contig99_20531_1) or (D_dichotoma_M_contig643_17383_1) or (D_dichotoma_M_contig496_15181_1) or (D_dichotoma_M_contig984_20485_1) or (D_dichotoma_M_contig456_14411_1) or (D_dichotoma_M_contig800_18876_1) or (D_dichotoma_M_contig1131_1118_1) or (D_dichotoma_M_contig1213_1724_1) or (D_dichotoma_M_contig948_20203_1) or (D_dichotoma_M_contig3437_11684_1) or (D_dichotoma_M_contig2526_8697_1) or (D_dichotoma_M_contig871_19487_1) or (D_dichotoma_M_contig369_12373_1) or (D_dichotoma_M_contig314_10855_1) or (D_dichotoma_M_contig48_14870_1) or (D_dichotoma_M_contig1714_4855_1) or (D_dichotoma_M_contig345_11722_1) or (D_dichotoma_M_contig158_4018_1) or (D_dichotoma_M_contig842_19238_1) or (D_dichotoma_M_contig2075_6682_1) or (D_dichotoma_M_contig2075_6681_1 and D_dichotoma_M_contig2075_6735_1) or (D_dichotoma_M_contig2270_7635_1 and D_dichotoma_M_contig43_13871_1 and D_dichotoma_M_contig69_17772_1) or (D_dichotoma_M_contig282_9740_1) or (D_dichotoma_M_contig952_20242_1) or (D_dichotoma_M_contig2111_6920_1) or (D_dichotoma_M_contig1034_374_1 and D_dichotoma_M_contig14_2958_1)

458. ATP:polynucleotide adenylyltransferase
   ATP + a ribonucleic acid => diphosphate + a ribonucleic acid  (cytosol)
   Genes: (D_dichotoma_M_contig1271_2099_1) or (D_dichotoma_M_contig309_10682_1) or (D_dichotoma_M_contig454_14388_1) or (D_dichotoma_M_contig615_17044_1) or (D_dichotoma_M_contig19_5763_1) or (D_dichotoma_M_contig605_16935_1) or (D_dichotoma_M_contig457_14431_1) or (D_dichotoma_M_contig516_15594_1) or (D_dichotoma_M_contig563_16386_1) or (D_dichotoma_M_contig1948_6005_1) or (D_dichotoma_M_contig68_17692_1) or (D_dichotoma_M_contig1492_3525_1 and D_dichotoma_M_contig3101_10750_1) or (D_dichotoma_M_contig1598_4144_1) or (D_dichotoma_M_contig563_16387_1) or (D_dichotoma_M_contig563_16388_1) or (D_dichotoma_M_contig354_11975_1) or (D_dichotoma_M_contig666_17581_1)

459. RNA-DIRECTED-RNA-POLYMERASE-RXN
   a ribonucleic acid + a nucleoside triphosphate <=> a ribonucleic acid + diphosphate  (cytosol)
   Genes: (D_dichotoma_M_contig2241_7510_1) or (D_dichotoma_M_contig306_10599_1) or (D_dichotoma_M_contig216_7154_1) or (D_dichotoma_M_contig246_8437_1) or (D_dichotoma_M_contig853_19324_1 and D_dichotoma_M_contig541_16023_1)

460. RNA uridylyltransferase
   a ribonucleic acid + UTP <=> a ribonucleic acid + diphosphate  (cytosol)
   Genes: (D_dichotoma_M_contig127_2073_1) or (D_dichotoma_M_contig97_20390_1) or (D_dichotoma_M_contig1362_2710_1)

461. ATP:[DNA-directed RNA polymerase] phosphotransferase
   ATP + [a DNA-directed RNA-polymerase] => ADP + phospho-[DNA-directed RNA-polymerase]  (cytosol)
   Genes: (D_dichotoma_M_contig1449_3276_1) or (D_dichotoma_M_contig193_5910_1 and D_dichotoma_M_contig191_5822_1) or (D_dichotoma_M_contig259_8913_1) or (D_dichotoma_M_contig191_5822_1) or (D_dichotoma_M_contig159_4088_1) or (D_dichotoma_M_contig193_5910_1) or (D_dichotoma_M_contig1905_5793_1) or (D_dichotoma_M_contig47_14673_1) or (D_dichotoma_M_contig2975_10275_1) or (D_dichotoma_M_contig654_17485_1)

462. RXN-10453
   3'-phosphoadenylyl-sulfate + an 11-hydroxyjasmonate => adenosine 3',5'-bisphosphate + an 11-hydroxyjasmonate sulfate + H+  (cytosol)
   Genes: D_dichotoma_M_contig1033_368_1

463. RXN-10464
   norspermine + dioxygen + H2O => norspermidine + 3-aminopropanal + hydrogen peroxide  (cytosol)
   Genes: (D_dichotoma_M_contig486_14992_1) or (D_dichotoma_M_contig1164_1357_1)

464. RXN-10465
   N1-acetylspermine + dioxygen + H2O => N-(3-acetamidopropyl)-4-aminobutanal + propane-1,3-diamine + hydrogen peroxide  (cytosol)
   Genes: D_dichotoma_M_contig486_14992_1

465. rxn01487
   geranylgeranyl diphosphate + 3 NADPH + 3 H+ => phytyl diphosphate + 3 NADP+  (cytosol)
   Genes: D_dichotoma_M_contig3650_12267_1

466. RXN-10767
   (-)-methyl jasmonate + H2O => (-)-jasmonate + methanol + H+  (cytosol)
   Genes: (D_dichotoma_M_contig2170_7202_1) or (D_dichotoma_M_contig164_4454_1)

467. Hydorogen-peroxide:hydrogen-peroxide oxidoreductase
   methanol + hydrogen peroxide => formaldehyde + 2 H2O  (cytosol)
   Genes: (D_dichotoma_M_contig383_12709_1) or (D_dichotoma_M_contig83_19122_1 and D_dichotoma_M_contig2144_7077_1 and D_dichotoma_M_contig3546_11980_1 and D_dichotoma_M_contig1754_5055_1 and D_dichotoma_M_contig1370_2756_1) or (D_dichotoma_M_contig3546_11980_1) or (D_dichotoma_M_contig83_19122_1 and D_dichotoma_M_contig1754_5055_1 and D_dichotoma_M_contig2144_7077_1 and D_dichotoma_M_contig1370_2756_1)

468. anthraniloyl-CoA:methanol O-anthraniloyltransferase
   anthraniloyl-CoA + methanol <=> CoA + O-methyl anthranilate  (cytosol)
   Genes: D_dichotoma_M_contig1933_5940_1

469. DNA (6-4) photolyase
   a (6-4) photoproduct (in DNA) + hν => two adjacent pyrimidine nucleosides in DNA  (cytosol)
   Genes: D_dichotoma_M_contig5225_15717_1

470. RXN-10857
   7,8-dihydromonapterin => glycolaldehyde + 6-(hydroxymethyl)-7,8-dihydropterin  (cytosol)
   Genes: D_dichotoma_M_contig2477_8506_1

471. Sinapate:CoA ligase (AMP-forming)
   sinapate + CoA + ATP => sinapoyl-CoA + AMP + diphosphate  (cytosol)
   Genes: D_dichotoma_M_contig1463_3371_1

472. RXN-13728
   sinapoyl-CoA + 16-hydroxypalmitate <=> CoA + 16-sinapoyloxypalmitate  (cytosol)
   Genes: D_dichotoma_M_contig19_5759_1

473. D-myo-Inositol 1,3,4-trisphosphate 1-phosphohydrolase
   D-myo-inositol (1,3,4)-trisphosphate + H2O => phosphate + D-myo-inositol (3,4)-bisphosphate  (cytosol)
   Genes: (D_dichotoma_M_contig1118_1002_1) or (D_dichotoma_M_contig532_15872_1) or (D_dichotoma_M_contig885_19619_1) or (D_dichotoma_M_contig2722_9406_1 and D_dichotoma_M_contig1118_1002_1)

474. D-myo-Inositol-3,4-bisphosphate 4-phosphohydrolase
   D-myo-inositol (3,4)-bisphosphate + H2O => 1D-myo-inositol 3-monophosphate + phosphate  (cytosol)
   Genes: D_dichotoma_M_contig115_1227_1

475. RXN-10948
   D-myo-inositol (4,5)-bisphosphate + ATP => H+ + D-myo-inositol (1,4,5)-trisphosphate + ADP  (cytosol)
   Genes: D_dichotoma_M_contig615_17040_1

476. ATP:1D-myo-inositol-1,4,5-trisphosphate 3,6-phosphotransferase
   D-myo-inositol (1,4,5)-trisphosphate + 2 ATP => D-myo-inositol 1,3,4,5,6-pentakisphosphate + 2 ADP + 2 H+  (cytosol)
   Genes: D_dichotoma_M_contig615_17040_1

477. RXN-10963
   a diphospho-1D-myo-inositol tetrakisphosphate + H2O <=> D-myo-inositol 1,3,4,5,6-pentakisphosphate + phosphate + H+  (cytosol)
   Genes: (D_dichotoma_M_contig1984_6182_1) or (D_dichotoma_M_contig37_12399_1)

478. myo-Inositol 1-phosphate phosphahydrolase
   a myo-inositol monophosphate + H2O => myo-inositol + phosphate  (cytosol)
   Genes: (D_dichotoma_M_contig132_2457_1 and D_dichotoma_M_contig880_19569_1) or (D_dichotoma_M_contig251_8621_1) or (D_dichotoma_M_contig2135_7036_1) or (D_dichotoma_M_contig532_15872_1) or (D_dichotoma_M_contig566_16411_1)

479. RXN-20525
   a CDP-1-acyl-2-arachidonoyl-glycerol + myo-inositol => a 1-acyl-2-arachidonoyl-phosphatidylinositol + CMP + H+  (cytosol)
   Genes: (D_dichotoma_M_contig2824_9766_1 and D_dichotoma_M_contig1522_3714_1) or (D_dichotoma_M_contig1522_3714_1) or (D_dichotoma_M_contig2824_9766_1)

480. RXN-20526
   a 1-acyl-2-arachidonoyl-phosphatidylinositol + ATP => a 1-acyl-2-arachidonoyl-phosphatidylinositol 4-phosphate + ADP + H+  (cytosol)
   Genes: (D_dichotoma_M_contig102_267_1) or (D_dichotoma_M_contig624_17144_1) or (D_dichotoma_M_contig3384_11545_1) or (D_dichotoma_M_contig1742_5000_1) or (D_dichotoma_M_contig3211_11098_1) or (D_dichotoma_M_contig229_7716_1 and D_dichotoma_M_contig229_7715_1) or (D_dichotoma_M_contig3211_11098_1 and D_dichotoma_M_contig573_16526_1) or (D_dichotoma_M_contig573_16526_1) or (D_dichotoma_M_contig1648_4486_1) or (D_dichotoma_M_contig229_7716_1) or (D_dichotoma_M_contig229_7715_1) or (D_dichotoma_M_contig553_16211_1)

481. RXN-20527
   a 1-acyl-2-arachidonoyl-phosphatidylinositol 4-phosphate + ATP => a 1-acyl-2-arachidonoyl-sn-glycero-3-phospho-D-myo-inositol 4,5-bisphosphate + ADP + H+  (cytosol)
   Genes: (D_dichotoma_M_contig374_12499_1) or (D_dichotoma_M_contig584_16696_1) or (D_dichotoma_M_contig80_18865_1) or (D_dichotoma_M_contig625_17147_1) or (D_dichotoma_M_contig80_18865_1 and D_dichotoma_M_contig6_16859_1 and D_dichotoma_M_contig870_19480_1) or (D_dichotoma_M_contig375_12517_1) or (D_dichotoma_M_contig564_16396_1) or (D_dichotoma_M_contig458_14457_1) or (D_dichotoma_M_contig1770_5128_1) or (D_dichotoma_M_contig1239_1890_1) or (D_dichotoma_M_contig6_16859_1) or (D_dichotoma_M_contig158_4021_1) or (D_dichotoma_M_contig1238_1888_1)

482. RXN-10953
   1D-myo-inositol 5-monophosphate + H2O => myo-inositol + phosphate  (cytosol)
   Genes: (D_dichotoma_M_contig132_2457_1 and D_dichotoma_M_contig880_19569_1) or (D_dichotoma_M_contig251_8621_1) or (D_dichotoma_M_contig2135_7036_1) or (D_dichotoma_M_contig532_15872_1) or (D_dichotoma_M_contig566_16411_1)

483. RXN-10949
   1D-myo-inositol 6-monophosphate + H2O => myo-inositol + phosphate  (cytosol)
   Genes: (D_dichotoma_M_contig132_2457_1 and D_dichotoma_M_contig880_19569_1) or (D_dichotoma_M_contig532_15872_1) or (D_dichotoma_M_contig251_8621_1) or (D_dichotoma_M_contig2135_7036_1) or (D_dichotoma_M_contig566_16411_1)

484. inositol-1,3,4-trisphosphate 4-phosphatase
   D-myo-inositol (1,3,4)-trisphosphate + H2O => D-myo-inositol (1,3)-bisphosphate + phosphate  (cytosol)
   Genes: D_dichotoma_M_contig115_1227_1

485. RXN-10965
   1D-myo-inositol 1,5-bis(diphosphate) 2,3,4,6-tetrakisphosphate + H2O <=> H+ + 1D-myoinositol 5-diphosphate 1,2,3,4,6-pentakisphosphate + phosphate  (cytosol)
   Genes: (D_dichotoma_M_contig1984_6182_1) or (D_dichotoma_M_contig37_12399_1)

486. 5-Diphosphoinositol pentakisphosphate diphosphohydrolase
   1D-myoinositol 5-diphosphate 1,2,3,4,6-pentakisphosphate + H2O => phytate + phosphate + H+  (cytosol)
   Genes: (D_dichotoma_M_contig1984_6182_1) or (D_dichotoma_M_contig37_12399_1)

487. RXN-10977
   1D-myo-inositol 1-diphosphate 2,3,4,5,6-pentakisphosphate + H2O <=> phytate + phosphate + H+  (cytosol)
   Genes: (D_dichotoma_M_contig1984_6182_1) or (D_dichotoma_M_contig37_12399_1)

488. RXN-10978
   1D-myo-inositol 3-diphosphate 1,2,4,5,6-pentakisphosphate + H2O <=> phytate + phosphate + 2 H+  (cytosol)
   Genes: (D_dichotoma_M_contig1984_6182_1) or (D_dichotoma_M_contig37_12399_1)

489. RXN-7186
   1D-myo-inositol (1,2,3,4,6)-pentakisphosphate + ATP <=> H+ + phytate + ADP  (cytosol)
   Genes: D_dichotoma_M_contig615_17040_1

490. RXN-10975
   1D-myo-inositol 1,5-bis(diphosphate) 2,3,4,6-tetrakisphosphate + H2O <=> H+ + 1D-myo-inositol 1-diphosphate 2,3,4,5,6-pentakisphosphate + phosphate  (cytosol)
   Genes: (D_dichotoma_M_contig1984_6182_1) or (D_dichotoma_M_contig37_12399_1)

491. RXN-10976
   3,5-bisdiphosphoinositol-1D-myo-inositol 2,3,4,6-tetrakisphosphate + H2O <=> 1D-myo-inositol 3-diphosphate 1,2,4,5,6-pentakisphosphate + phosphate  (cytosol)
   Genes: (D_dichotoma_M_contig1984_6182_1) or (D_dichotoma_M_contig37_12399_1)

492. G/T glycosylase
   a DNA containing a mismatch + H2O => an apyrimidinic site in DNA + thymine  (cytosol)
   Genes: D_dichotoma_M_contig1627_4382_1

493. dihydropyrimidine dehydrogenase (NAD+)
   5,6-dihydrothymine + NAD+ <=> thymine + NADH + H+  (cytosol)
   Genes: D_dichotoma_M_contig311_10776_1

494. ATP phosphohydrolase (protein-secreting)
   wound RNA + ATP + H2O => an unwound RNA + ADP + phosphate + H+  (cytosol)
   Genes: (D_dichotoma_M_contig19_5760_1 and D_dichotoma_M_contig19_5761_1) or (D_dichotoma_M_contig164_4443_1) or (D_dichotoma_M_contig76_18443_1) or (D_dichotoma_M_contig771_18577_1) or (D_dichotoma_M_contig8_18836_1) or (D_dichotoma_M_contig603_16911_1) or (D_dichotoma_M_contig206_6610_1 and D_dichotoma_M_contig206_6609_1) or (D_dichotoma_M_contig3364_11507_1) or (D_dichotoma_M_contig412_13452_1) or (D_dichotoma_M_contig2_6253_1) or (D_dichotoma_M_contig1090_792_1) or (D_dichotoma_M_contig359_12085_1) or (D_dichotoma_M_contig18_5289_1) or (D_dichotoma_M_contig584_16693_1) or (D_dichotoma_M_contig797_18789_1) or (D_dichotoma_M_contig101_165_1) or (D_dichotoma_M_contig1337_2567_1) or (D_dichotoma_M_contig184_5463_1) or (D_dichotoma_M_contig2524_8695_1 and D_dichotoma_M_contig1546_3845_1) or (D_dichotoma_M_contig253_8707_1) or (D_dichotoma_M_contig2998_10347_1) or (D_dichotoma_M_contig3_10369_1) or (D_dichotoma_M_contig502_15354_1) or (D_dichotoma_M_contig292_10098_1) or (D_dichotoma_M_contig1106_929_1) or (D_dichotoma_M_contig453_14355_1) or (D_dichotoma_M_contig353_11957_1) or (D_dichotoma_M_contig1215_1740_1) or (D_dichotoma_M_contig1345_2612_1) or (D_dichotoma_M_contig518_15622_1) or (D_dichotoma_M_contig1057_528_1) or (D_dichotoma_M_contig517_15611_1) or (D_dichotoma_M_contig416_13557_1) or (D_dichotoma_M_contig164_4452_1) or (D_dichotoma_M_contig450_14295_1) or (D_dichotoma_M_contig1019_246_1) or (D_dichotoma_M_contig234_7946_1 and D_dichotoma_M_contig234_7947_1 and D_dichotoma_M_contig1023_295_1) or (D_dichotoma_M_contig1041_438_1) or (D_dichotoma_M_contig18_5275_1) or (D_dichotoma_M_contig983_20479_1) or (D_dichotoma_M_contig1657_4541_1) or (D_dichotoma_M_contig311_10771_1) or (D_dichotoma_M_contig88_19562_1) or (D_dichotoma_M_contig725_18139_1) or (D_dichotoma_M_contig1239_1893_1) or (D_dichotoma_M_contig864_19414_1) or (D_dichotoma_M_contig8_18839_1) or (D_dichotoma_M_contig351_11903_1) or (D_dichotoma_M_contig836_19176_1) or (D_dichotoma_M_contig1443_3247_1) or (D_dichotoma_M_contig923_19972_1) or (D_dichotoma_M_contig167_4607_1) or (D_dichotoma_M_contig464_14578_1 and D_dichotoma_M_contig49_15068_1) or (D_dichotoma_M_contig5_15280_1) or (D_dichotoma_M_contig1508_3639_1) or (D_dichotoma_M_contig1_37_1) or (D_dichotoma_M_contig1857_5546_1) or (D_dichotoma_M_contig116_1304_1) or (D_dichotoma_M_contig932_20061_1) or (D_dichotoma_M_contig414_13519_1) or (D_dichotoma_M_contig182_5390_1) or (D_dichotoma_M_contig973_20423_1) or (D_dichotoma_M_contig2121_6965_1) or (D_dichotoma_M_contig1092_805_1) or (D_dichotoma_M_contig318_10969_1) or (D_dichotoma_M_contig210_6863_1) or (D_dichotoma_M_contig340_11595_1) or (D_dichotoma_M_contig282_9756_1) or (D_dichotoma_M_contig109_786_1) or (D_dichotoma_M_contig928_20026_1) or (D_dichotoma_M_contig9_19753_1) or (D_dichotoma_M_contig197_6104_1) or (D_dichotoma_M_contig3333_11442_1) or (D_dichotoma_M_contig629_17189_1) or (D_dichotoma_M_contig67_17615_1) or (D_dichotoma_M_contig139_2864_1) or (D_dichotoma_M_contig16_4167_1) or (D_dichotoma_M_contig2787_9606_1) or (D_dichotoma_M_contig1498_3559_1) or (D_dichotoma_M_contig14_2950_1) or (D_dichotoma_M_contig73_18172_1) or (D_dichotoma_M_contig884_19607_1) or (D_dichotoma_M_contig1390_2891_1) or (D_dichotoma_M_contig1019_246_1 and D_dichotoma_M_contig1106_929_1) or (D_dichotoma_M_contig618_17069_1) or (D_dichotoma_M_contig49_15068_1) or (D_dichotoma_M_contig538_15966_1) or (D_dichotoma_M_contig1017_232_1) or (D_dichotoma_M_contig464_14578_1) or (D_dichotoma_M_contig1598_4143_1) or (D_dichotoma_M_contig416_13557_1 and D_dichotoma_M_contig16_4167_1) or (D_dichotoma_M_contig273_9432_1) or (D_dichotoma_M_contig1023_291_1 and D_dichotoma_M_contig1023_292_1) or (D_dichotoma_M_contig156_3917_1) or (D_dichotoma_M_contig234_7946_1 and D_dichotoma_M_contig234_7947_1) or (D_dichotoma_M_contig22_7313_1 and D_dichotoma_M_contig22_7317_1) or (D_dichotoma_M_contig198_6152_1) or (D_dichotoma_M_contig2524_8695_1) or (D_dichotoma_M_contig14_2954_1) or (D_dichotoma_M_contig1943_5992_1) or (D_dichotoma_M_contig570_16477_1) or (D_dichotoma_M_contig586_16715_1) or (D_dichotoma_M_contig354_11974_1) or (D_dichotoma_M_contig700_17911_1) or (D_dichotoma_M_contig22_7314_1) or (D_dichotoma_M_contig62_17093_1) or (D_dichotoma_M_contig32_11036_1) or (D_dichotoma_M_contig2295_7735_1) or (D_dichotoma_M_contig15_3583_1) or (D_dichotoma_M_contig296_10222_1)

495. ATP phosphohydrolase (protein-secreting)
   ATP + H2O + a supercoiled duplex DNA => ADP + phosphate + H+ + 2 a single stranded DNA  (cytosol)
   Genes: (D_dichotoma_M_contig1081_707_1) or (D_dichotoma_M_contig249_8550_1) or (D_dichotoma_M_contig3_10395_1) or (D_dichotoma_M_contig13_2295_1) or (D_dichotoma_M_contig33_11338_1) or (D_dichotoma_M_contig3445_11704_1 and D_dichotoma_M_contig3445_11703_1) or (D_dichotoma_M_contig309_10685_1 and D_dichotoma_M_contig309_10686_1) or (D_dichotoma_M_contig358_12070_1) or (D_dichotoma_M_contig164_4445_1) or (D_dichotoma_M_contig3287_11296_1) or (D_dichotoma_M_contig1009_154_1) or (D_dichotoma_M_contig1228_1802_1) or (D_dichotoma_M_contig256_8799_1) or (D_dichotoma_M_contig588_16734_1) or (D_dichotoma_M_contig732_18188_1) or (D_dichotoma_M_contig254_8736_1) or (D_dichotoma_M_contig154_3816_1) or (D_dichotoma_M_contig266_9161_1) or (D_dichotoma_M_contig638_17321_1) or (D_dichotoma_M_contig517_15616_1) or (D_dichotoma_M_contig71_18011_1) or (D_dichotoma_M_contig1880_5669_1 and D_dichotoma_M_contig2397_8172_1 and D_dichotoma_M_contig2397_8173_1 and D_dichotoma_M_contig2397_8174_1) or (D_dichotoma_M_contig327_11238_1) or (D_dichotoma_M_contig725_18139_1) or (D_dichotoma_M_contig630_17235_1) or (D_dichotoma_M_contig691_17787_1) or (D_dichotoma_M_contig1380_2820_1) or (D_dichotoma_M_contig1104_912_1) or (D_dichotoma_M_contig2754_9496_1) or (D_dichotoma_M_contig59_16760_1 and D_dichotoma_M_contig94_20141_1) or (D_dichotoma_M_contig4377_14033_1 and D_dichotoma_M_contig166_4559_1 and D_dichotoma_M_contig179_5204_1 and D_dichotoma_M_contig432_13925_1 and D_dichotoma_M_contig432_13926_1 and D_dichotoma_M_contig1155_1277_1) or (D_dichotoma_M_contig273_9432_1) or (D_dichotoma_M_contig2816_9732_1) or (D_dichotoma_M_contig923_19972_1) or (D_dichotoma_M_contig2998_10347_1) or (D_dichotoma_M_contig245_8402_1) or (D_dichotoma_M_contig862_19399_1) or (D_dichotoma_M_contig1875_5631_1) or (D_dichotoma_M_contig450_14293_1) or (D_dichotoma_M_contig502_15354_1) or (D_dichotoma_M_contig1155_1276_1) or (D_dichotoma_M_contig1248_1942_1) or (D_dichotoma_M_contig1976_6128_1) or (D_dichotoma_M_contig778_18622_1) or (D_dichotoma_M_contig478_14840_1) or (D_dichotoma_M_contig396_13019_1) or (D_dichotoma_M_contig1783_5187_1) or (D_dichotoma_M_contig1560_3922_1) or (D_dichotoma_M_contig2410_8266_1) or (D_dichotoma_M_contig480_14874_1) or (D_dichotoma_M_contig46_14504_1 and D_dichotoma_M_contig46_14501_1) or (D_dichotoma_M_contig618_17069_1) or (D_dichotoma_M_contig2111_6920_1) or (D_dichotoma_M_contig660_17542_1) or (D_dichotoma_M_contig2238_7481_1) or (D_dichotoma_M_contig326_11219_1) or (D_dichotoma_M_contig699_17852_1) or (D_dichotoma_M_contig289_9973_1) or (D_dichotoma_M_contig1375_2773_1) or (D_dichotoma_M_contig105_481_1) or (D_dichotoma_M_contig46_14504_1) or (D_dichotoma_M_contig309_10686_1) or (D_dichotoma_M_contig1880_5669_1 and D_dichotoma_M_contig2397_8172_1 and D_dichotoma_M_contig2397_8174_1) or (D_dichotoma_M_contig94_20141_1) or (D_dichotoma_M_contig245_8403_1) or (D_dichotoma_M_contig59_16760_1) or (D_dichotoma_M_contig3445_11704_1) or (D_dichotoma_M_contig601_16897_1) or (D_dichotoma_M_contig614_17016_1) or (D_dichotoma_M_contig89_19657_1) or (D_dichotoma_M_contig309_10685_1) or (D_dichotoma_M_contig32_11051_1) or (D_dichotoma_M_contig2_6255_1) or (D_dichotoma_M_contig4006_13184_1) or (D_dichotoma_M_contig3_10373_1 and D_dichotoma_M_contig3_10372_1) or (D_dichotoma_M_contig3645_12250_1 and D_dichotoma_M_contig866_19426_1 and D_dichotoma_M_contig1375_2773_1) or (D_dichotoma_M_contig330_11356_1) or (D_dichotoma_M_contig811_18962_1) or (D_dichotoma_M_contig2397_8173_1) or (D_dichotoma_M_contig1081_707_1 and D_dichotoma_M_contig732_18188_1) or (D_dichotoma_M_contig102_274_1)

496. DNA primase
   a single stranded DNA + a ribonucleoside triphosphate => ssDNA/pppN(pN)n-1 hybrid + diphosphate  (cytosol)
   Genes: (D_dichotoma_M_contig797_18790_1) or (D_dichotoma_M_contig984_20485_1) or (D_dichotoma_M_contig496_15181_1) or (D_dichotoma_M_contig811_18962_1) or (D_dichotoma_M_contig2208_7379_1) or (D_dichotoma_M_contig1594_4118_1) or (D_dichotoma_M_contig214_7051_1) or (D_dichotoma_M_contig1169_1388_1) or (D_dichotoma_M_contig660_17535_1) or (D_dichotoma_M_contig214_7050_1)

497. carboxylesterase
   cocaine + H2O => H+ + ecgonine methyl ester + benzoate  (cytosol)
   Genes: (D_dichotoma_M_contig164_4454_1) or (D_dichotoma_M_contig235_7988_1)

498. RXN-11195
   2 a ferrihemoglobin + NADH => 2 a ferrohemoglobin + NAD+ + H+  (cytosol)
   Genes: (D_dichotoma_M_contig3772_12562_1) or (D_dichotoma_M_contig704_17941_1 and D_dichotoma_M_contig704_17940_1) or (D_dichotoma_M_contig242_8283_1) or (D_dichotoma_M_contig1581_4032_1) or (D_dichotoma_M_contig422_13708_1) or (D_dichotoma_M_contig1266_2062_1) or (D_dichotoma_M_contig857_19346_1)

499. RXN-11217
   hydantoin + H2O <=> N-carbamoylglycine + H+  (cytosol)
   Genes: D_dichotoma_M_contig155_3863_1

500. 4-coumarate:CoA ligase (AMP-forming)
   5-hydroxyferulate + CoA + ATP => AMP + diphosphate + 5-hydroxy-feruloyl-CoA  (cytosol)
   Genes: D_dichotoma_M_contig1463_3371_1

501. feruloyl-CoA:p-Coumaroyl-diketide-CoA C-feruloyltransferase(thioester-hydrolysing and decarboxylating)
   feruloyl-CoA + 4-coumaroylacetyl-CoA + H2O => demethoxycurcumin + 2 CoA + CO2  (cytosol)
   Genes: (D_dichotoma_M_contig3312_11391_1) or (D_dichotoma_M_contig664_17572_1) or (D_dichotoma_M_contig69_17777_1) or (D_dichotoma_M_contig69_17777_1 and D_dichotoma_M_contig664_17572_1 and D_dichotoma_M_contig3312_11391_1)

502. feruloyl-CoA:feruloyl-diketide-CoA C-feruloyltransferase(thioester-hydrolysing and decarboxylating)
   feruloyl-CoA + feruloylacetyl-CoA + H2O => curcumin + 2 CoA + CO2  (cytosol)
   Genes: (D_dichotoma_M_contig3312_11391_1) or (D_dichotoma_M_contig664_17572_1) or (D_dichotoma_M_contig69_17777_1) or (D_dichotoma_M_contig69_17777_1 and D_dichotoma_M_contig664_17572_1 and D_dichotoma_M_contig3312_11391_1)

503. 4-hydroxybenzoate nonaprenyltransferase
   an isoprenoid diphosphate + 4-Hydroxybenzoate => a 4-hydroxy-3-polyprenylbenzoate + diphosphate  (cytosol)
   Genes: D_dichotoma_M_contig282_9742_1

504. (all-E) hexaprenyl diphosphate synthase
   geranylgeranyl diphosphate + 2 3-methylbut-3-en-1-yl diphosphate => all-trans-hexaprenyl diphosphate + 2 diphosphate  (cytosol)
   Genes: (D_dichotoma_M_contig784_18673_1 and D_dichotoma_M_contig774_18603_1 and D_dichotoma_M_contig1382_2831_1 and D_dichotoma_M_contig784_18672_1) or (D_dichotoma_M_contig774_18603_1) or (D_dichotoma_M_contig784_18673_1 and D_dichotoma_M_contig784_18672_1) or (D_dichotoma_M_contig3504_11893_1)

505. Os03g0599800 protein
   UDP-β-L-arabinofuranose <=> UDP-β-L-arabinopyranose  (cytosol)
   Genes: (D_dichotoma_M_contig103_330_1) or (D_dichotoma_M_contig138_2806_1)

506. C1A heparanase
   heparan sulfate containing a glucuronate--N,3-O-disulfo-D-glucosamine disaccharide + H2O => short heparan sulfate fragments  (cytosol)
   Genes: (D_dichotoma_M_contig18_5261_1) or (D_dichotoma_M_contig883_19597_1) or (D_dichotoma_M_contig457_14423_1) or (D_dichotoma_M_contig2944_10175_1) or (D_dichotoma_M_contig282_9742_1) or (D_dichotoma_M_contig883_19597_1 and D_dichotoma_M_contig18_5261_1)

507. RXN-11554
   heparan sulfate containing a glucuronate--N,6-O-disulfo-D-glucosamine disaccharide + H2O <=> short heparan sulfate fragments  (cytosol)
   Genes: (D_dichotoma_M_contig282_9742_1) or (D_dichotoma_M_contig18_5261_1) or (D_dichotoma_M_contig883_19597_1) or (D_dichotoma_M_contig2944_10175_1) or (D_dichotoma_M_contig457_14423_1) or (D_dichotoma_M_contig883_19597_1 and D_dichotoma_M_contig18_5261_1)

508. RXN-11570
   H2O + [keratan sulfate]-α-N-acetyl-D-glucosamine 6-O-sulfate => [keratan sulfate]-α-N-acetyl-D-glucosamine + sulfate + H+  (cytosol)
   Genes: D_dichotoma_M_contig369_12365_1

509. 16S rRNA (guanine527-N7)-methyltransferase
   S-adenosyl-L-methionine + a guanine527 in 16S rRNA => S-adenosyl-L-homocysteine + an N7-methylguanine527 in 16S rRNA  (cytosol)
   Genes: D_dichotoma_M_contig102_266_1

510. 21S rRNA (uridine2791-2'-O)-methyltransferase
   S-adenosyl-L-methionine + a uridine2791 in 21S rRNA => S-adenosyl-L-homocysteine + H+ + a 2'-O-methyluridine2791 in 21S rRNA  (cytosol)
   Genes: D_dichotoma_M_contig943_20158_1

511. 23S rRNA (guanosine2251-2'-O)-methyltransferase
   S-adenosyl-L-methionine + guanosine2251 in 23S rRNA => 2-O-methylguanosine2251 in 23S rRNA + S-adenosyl-L-homocysteine + H+  (cytosol)
   Genes: D_dichotoma_M_contig1012_193_1

512. 16S rRNA (cytosine967-C5)-methyltransferase
   S-adenosyl-L-methionine + a cytosine967 in 16S rRNA => a 5-methylcytosine967 in 16S rRNA + S-adenosyl-L-homocysteine + H+  (cytosol)
   Genes: D_dichotoma_M_contig2653_9137_1 and D_dichotoma_M_contig5865_16723_1 and D_dichotoma_M_contig2793_9641_1 and D_dichotoma_M_contig2793_9642_1 and D_dichotoma_M_contig522_15701_1

513. 23S rRNA (pseudouridine1915-N3)-methyltransferase
   S-adenosyl-L-methionine + a pseudouridine1915 in 23S rRNA => S-adenosyl-L-homocysteine + an N3-methylpseudouridine1915 in 23S rRNA + H+  (cytosol)
   Genes: D_dichotoma_M_contig2238_7482_1

514. 23S rRNA (adenine1618-N6)-methyltransferase
   S-adenosyl-L-methionine + adenine1618 in 23S rRNA => an N6-methyladenine1618 in 23S rRNA + S-adenosyl-L-homocysteine + H+  (cytosol)
   Genes: (D_dichotoma_M_contig2971_10267_1 and D_dichotoma_M_contig1350_2650_1) or (D_dichotoma_M_contig287_9903_1)

515. 16S rRNA (uracil1498-N3)-methyltransferase
   S-adenosyl-L-methionine + a uracil1498 in 16S rRNA => S-adenosyl-L-homocysteine + an N3-methyluracil1498 in 16S rRNA + H+  (cytosol)
   Genes: D_dichotoma_M_contig1598_4147_1

516. 23S rRNA (cytosine1962-C5)-methyltransferase
   S-adenosyl-L-methionine + a cytosine1962 in 23S rRNA => a 5-methylcytosine1962 in 23S rRNA + S-adenosyl-L-homocysteine + H+  (cytosol)
   Genes: D_dichotoma_M_contig4510_14331_1

517. hyaluronidase
   dermatan sulfate containing 4-O-sulfo-N-acetyl-D-galactosamine and L-iduronate 2-O-sulfate + H2O => dermatan sulfate repeat unit  (cytosol)
   Genes: D_dichotoma_M_contig302_10477_1

518. RXN-11620
   H2O + chondroitin sulfate => chondroitin sulfate disaccharide  (cytosol)
   Genes: D_dichotoma_M_contig302_10477_1

519. 18S rRNA (adenine1779-N6/adenine1780-N6)-dimethyltransferase
   4 S-adenosyl-L-methionine + an adenine1779/adenine1780 in 18S rRNA => 4 S-adenosyl-L-homocysteine + 4 H+ + an N6-dimethyladenine1779/N6-dimethyladenine1780 in 18S rRNA  (cytosol)
   Genes: (D_dichotoma_M_contig71_18010_1) or (D_dichotoma_M_contig1044_459_1 and D_dichotoma_M_contig1044_460_1)

520. 16S rRNA (cytidine1402-2'-O)-methyltransferase
   S-adenosyl-L-methionine + a cytidine1402 in 16S rRNA => S-adenosyl-L-homocysteine + a 2'-O-methylcytidine1402 in 16S rRNA + H+  (cytosol)
   Genes: D_dichotoma_M_contig727_18156_1

521. 16S rRNA (cytosine1402-N4)-methyltransferase
   a cytidine1402 in 16S rRNA + S-adenosyl-L-methionine => S-adenosyl-L-homocysteine + an N4-methylcytidine1402 in 16S rRNA + H+  (cytosol)
   Genes: D_dichotoma_M_contig35_11869_1

522. separase
   H2O + a RAD21 cohesin subunit => 2 a peptide  (cytosol)
   Genes: (D_dichotoma_M_contig313_10824_1) or (D_dichotoma_M_contig313_10825_1) or (D_dichotoma_M_contig313_10825_1 and D_dichotoma_M_contig313_10824_1)

523. FAD AMP-lyase (cyclic-FMN-forming)
   FAD => AMP + riboflavin cyclic-4',5'-phosphate  (cytosol)
   Genes: (D_dichotoma_M_contig2030_6477_1) or (D_dichotoma_M_contig3954_13011_1 and D_dichotoma_M_contig2030_6477_1 and D_dichotoma_M_contig2030_6478_1) or (D_dichotoma_M_contig3954_13011_1 and D_dichotoma_M_contig2030_6478_1)

524. ASP1
   H2O + a β-amyloid precursor protein => a β-cleaved soluble APP peptide + a β-cleaved C-terminal membrane-associated APP peptide  (cytosol)
   Genes: D_dichotoma_M_contig289_9961_1

525. ASP1
   H2O + a β-amyloid precursor protein => a β-cleaved soluble APP peptide + a β-cleaved C-terminal membrane-associated APP peptide  (cytosol)
   Genes: D_dichotoma_M_contig289_9961_1

526. 2-methoxy-6-polyprenyl-1,4-benzoquinol methylase
   S-adenosyl-L-methionine + a 2-methoxy-6-all-trans-polyprenyl-1,4-benzoquinol => a 6-methoxy-3-methyl-2-all-trans-polyprenyl-1,4-benzoquinol + S-adenosyl-L-homocysteine + H+  (cytosol)
   Genes: D_dichotoma_M_contig2214_7406_1

527. 2-octaprenyl-3-methyl-5-hydroxy-6-methoxy-1,4-benzoquinone methyltransferase
   S-adenosyl-L-methionine + a 3-demethyubiquinol => a ubiquinol + S-adenosyl-L-homocysteine + H+  (cytosol)
   Genes: (D_dichotoma_M_contig371_12439_1) or (D_dichotoma_M_contig54_15990_1 and D_dichotoma_M_contig54_15989_1) or (D_dichotoma_M_contig330_11359_1)

528. 8'-apo-beta-carotenal 15,15'-oxygenase
   8'-apo-β-carotenal + dioxygen => all-trans-retinal + (2E,4E,6E)-2,6-dimethylocta-2,4,6-trienedial  (cytosol)
   Genes: D_dichotoma_M_contig604_16925_1

529. all-trans-retinol dehydrogenase (NAD)
   all-trans-retinol + NAD+ <=> all-trans-retinal + H+ + NADH  (cytosol)
   Genes: (D_dichotoma_M_contig1989_6195_1 and D_dichotoma_M_contig4017_13204_1 and D_dichotoma_M_contig914_19892_1 and D_dichotoma_M_contig1111_961_1 and D_dichotoma_M_contig5000_15323_1 and D_dichotoma_M_contig15_3575_1 and D_dichotoma_M_contig2109_6899_1 and D_dichotoma_M_contig767_18520_1) or (D_dichotoma_M_contig30_10416_1) or (D_dichotoma_M_contig1912_5845_1)

530. RXN-11811
   H+ + ammonia <=> ammonium  (cytosol)

531. 16S PsiI516 synthase
   a uridine516 in 16S rRNA => a 16S rRNA pseudouridine516  (cytosol)
   Genes: D_dichotoma_M_contig1363_2715_1

532. 23S rRNA pseudouridine2457 synthase
   uridine2457 in 23S rRNA => a pseudouridine2457 in 23S rRNA  (cytosol)
   Genes: (D_dichotoma_M_contig1363_2715_1) or (D_dichotoma_M_contig570_16476_1 and D_dichotoma_M_contig4318_13919_1)

533. 23S rRNA pseudouridine2604 synthase
   a uridine2604 in 23S rRNA => a pseudouridine2604 in 23S rRNA  (cytosol)
   Genes: (D_dichotoma_M_contig1363_2715_1) or (D_dichotoma_M_contig430_13885_1) or (D_dichotoma_M_contig381_12662_1)

534. 23S rRNA pseudouridine2605 synthase
   uridine2605 in 23S rRNA => a pseudouridine2605 in 23S rRNA  (cytosol)
   Genes: (D_dichotoma_M_contig1363_2715_1) or (D_dichotoma_M_contig381_12662_1) or (D_dichotoma_M_contig430_13885_1) or (D_dichotoma_M_contig570_16476_1 and D_dichotoma_M_contig4318_13919_1)

535. 23S rRNA pseudouridine1911/1915/1917 synthase
   a 23S rRNA uridine1911/1915/1917 => a pseudouridine1911/1915/1917 in 23S rRNA  (cytosol)
   Genes: (D_dichotoma_M_contig121_1695_1) or (D_dichotoma_M_contig4948_15171_1) or (D_dichotoma_M_contig543_16051_1) or (D_dichotoma_M_contig927_20004_1) or (D_dichotoma_M_contig396_13018_1) or (D_dichotoma_M_contig3217_11109_1) or (D_dichotoma_M_contig3217_11108_1) or (D_dichotoma_M_contig1346_2616_1)

536. 23S rRNA pseudouridine955/2504/2580 synthase
   uridine955/2504/2580 in 23S rRNA => a pseudouridine955/2504/2580 in 23S rRNA  (cytosol)
   Genes: D_dichotoma_M_contig396_13018_1

537. Pus10
   a uridine55 in tRNA => a pseudouridine55 in tRNA  (cytosol)
   Genes: (D_dichotoma_M_contig1704_4799_1) or (D_dichotoma_M_contig1114_977_1) or (D_dichotoma_M_contig976_20437_1) or (D_dichotoma_M_contig197_6100_1) or (D_dichotoma_M_contig551_16182_1) or (D_dichotoma_M_contig531_15861_1) or (D_dichotoma_M_contig1909_5812_1)

538. tRNA pseudouridine synthase
   a uridine65 in tRNA => a pseudouridine65 in tRNA  (cytosol)
   Genes: (D_dichotoma_M_contig976_20437_1) or (D_dichotoma_M_contig1114_977_1) or (D_dichotoma_M_contig197_6100_1) or (D_dichotoma_M_contig531_15861_1) or (D_dichotoma_M_contig1704_4799_1) or (D_dichotoma_M_contig1909_5812_1) or (D_dichotoma_M_contig551_16182_1) or (D_dichotoma_M_contig57_16470_1) or (D_dichotoma_M_contig927_20004_1)

539. Pus7 protein
   a uridine13 in tRNA => a pseudouridine13 in tRNA  (cytosol)
   Genes: (D_dichotoma_M_contig984_20489_1) or (D_dichotoma_M_contig197_6100_1) or (D_dichotoma_M_contig976_20437_1) or (D_dichotoma_M_contig2246_7524_1) or (D_dichotoma_M_contig2288_7703_1 and D_dichotoma_M_contig2246_7524_1 and D_dichotoma_M_contig2288_7702_1) or (D_dichotoma_M_contig2288_7703_1) or (D_dichotoma_M_contig1114_977_1) or (D_dichotoma_M_contig2288_7702_1) or (D_dichotoma_M_contig531_15861_1) or (D_dichotoma_M_contig1704_4799_1) or (D_dichotoma_M_contig1909_5812_1) or (D_dichotoma_M_contig551_16182_1)